Vesicle trafficking > multi-pathway trafficking regulation > clathrin coated vesicle (CCV) machinery > TPLATE cargo co-adaptor complex > component TML
Manihot esculenta, MapMan bin assignment (MapMan store resource 540)

Identifier: 22.5.1.7.2
Parent bin: Vesicle trafficking > multi-pathway trafficking regulation > clathrin coated vesicle (CCV) machinery > TPLATE cargo co-adaptor complex

Genes assigned to this bin (1):
- LOC110599971 (uncharacterized LOC110599971)
